Prephenate biosynthesis in Alkalicaulis satelles

Class: Metabolic intermediate biosynthesis. Proteins placed by automatic annotation (unreviewed entries).

Sub-pathway: prephenate from chorismate
Step 1 of 1: chorismate mutase (EC 5.4.99.5); prephenate dehydratase (EC 4.2.1.51). Genes: F1654_04400 (A0A5M6ZPQ3)
  chorismate = prephenate [RHEA:13897]
  prephenate + H(+) = 3-phenylpyruvate + CO2 + H2O [RHEA:21648]
